Organism: Amycolatopsis pretoriensis. Proteins placed by automatic annotation (unreviewed entries).

Other members. Genes: SAMN05421837_1011358 (A0A1H5Q8H0), SAMN05421837_106273 (A0A1H5R254)

Pathway: phospholipid metabolism (lipid metabolism) in Amycolatopsis pretoriensis.
